A KEGG organism pathway
Organism: Dyella sp. GSA-30 (Prokaryotes > Bacteria > other Gammaproteobacteria > Dyella)
Genes are placed on KEGG's reference pathway by orthology. The organism may not use every step.

Reactions:
- L-Tyrosine => L-Tyrosyl-tRNA(Tyr). ATP + L-Tyrosine + tRNA(Tyr) <=> AMP + Diphosphate + L-Tyrosyl-tRNA(Tyr) (R02918, EC 6.1.1.1). Catalysed by tyrosyl-tRNA synthetase: tyrS (DYGSA30_09810).
- L-Alanine => L-Alanyl-tRNA. ATP + L-Alanine + tRNA(Ala) <=> AMP + Diphosphate + L-Alanyl-tRNA (R03038, EC 6.1.1.7). Catalysed by alanyl-tRNA synthetase: alaS (DYGSA30_24040).
- L-Arginine => L-Arginyl-tRNA(Arg). ATP + L-Arginine + tRNA(Arg) <=> AMP + Diphosphate + L-Arginyl-tRNA(Arg) (R03646, EC 6.1.1.19). Catalysed by arginyl-tRNA synthetase: argS (DYGSA30_09510).
- L-Asparagine => L-Asparaginyl-tRNA(Asn). ATP + L-Asparagine + tRNA(Asn) <=> AMP + Diphosphate + L-Asparaginyl-tRNA(Asn) (R03648, EC 6.1.1.22). Catalysed by asparaginyl-tRNA synthetase: asnS (DYGSA30_20970).
- L-Asparaginyl-tRNA(Asn) => L-Aspartyl-tRNA(Asn). L-Asparaginyl-tRNA(Asn) + L-Glutamate + Orthophosphate + ADP <=> L-Aspartyl-tRNA(Asn) + L-Glutamine + ATP + H2O (R04212, EC 6.3.5.6). Catalysed by aspartyl-tRNA(Asn)/glutamyl-tRNA(Gln) amidotransferase subunit A: DYGSA30_08780.
- L-Cysteine => L-Cysteinyl-tRNA(Cys). ATP + L-Cysteine + tRNA(Cys) <=> AMP + Diphosphate + L-Cysteinyl-tRNA(Cys) (R03650, EC 6.1.1.16). Catalysed by cysteinyl-tRNA synthetase: cysS (DYGSA30_21290).
- L-Glutamine => Glutaminyl-tRNA. ATP + L-Glutamine + tRNA(Gln) <=> AMP + Diphosphate + Glutaminyl-tRNA (R03652, EC 6.1.1.18). Catalysed by glutaminyl-tRNA synthetase: glnS (DYGSA30_45310).
- Glutaminyl-tRNA => L-Glutamyl-tRNA(Gln). Glutaminyl-tRNA + L-Glutamate + Orthophosphate + ADP <=> L-Glutamyl-tRNA(Gln) + L-Glutamine + ATP + H2O (R03905, EC 6.3.5.7). Catalysed by aspartyl-tRNA(Asn)/glutamyl-tRNA(Gln) amidotransferase subunit A: DYGSA30_08780.
- Glycine => Glycyl-tRNA(Gly). ATP + Glycine + tRNA(Gly) <=> AMP + Diphosphate + Glycyl-tRNA(Gly) (R03654, EC 6.1.1.14). Catalysed by glycyl-tRNA synthetase alpha chain: glyQ (DYGSA30_09870); glycyl-tRNA synthetase beta chain: glyS (DYGSA30_09880).
- L-Histidine => L-Histidyl-tRNA(His). ATP + L-Histidine + tRNA(His) <=> AMP + Diphosphate + L-Histidyl-tRNA(His) (R03655, EC 6.1.1.21). Catalysed by histidyl-tRNA synthetase: hisS (DYGSA30_25550).
- L-Isoleucine => L-Isoleucyl-tRNA(Ile). ATP + L-Isoleucine + tRNA(Ile) <=> AMP + Diphosphate + L-Isoleucyl-tRNA(Ile) (R03656, EC 6.1.1.5). Catalysed by isoleucyl-tRNA synthetase: ileS (DYGSA30_24580).
- L-Leucine => L-Leucyl-tRNA. ATP + L-Leucine + tRNA(Leu) <=> AMP + Diphosphate + L-Leucyl-tRNA (R03657, EC 6.1.1.4). Catalysed by leucyl-tRNA synthetase: leuS (DYGSA30_20490).
- L-Lysine => L-Lysyl-tRNA. ATP + L-Lysine + tRNA(Lys) <=> AMP + Diphosphate + L-Lysyl-tRNA (R03658, EC 6.1.1.6). Catalysed by lysyl-tRNA synthetase, class II: lysS_1 (DYGSA30_28220).
- L-Methionine => L-Methionyl-tRNA. ATP + L-Methionine + tRNA(Met) <=> AMP + Diphosphate + L-Methionyl-tRNA (R03659, EC 6.1.1.10). Catalysed by methionyl-tRNA synthetase: metG (DYGSA30_22780).
- L-Methionyl-tRNA + 10-Formyltetrahydrofolate <=> Tetrahydrofolate + N-Formylmethionyl-tRNA (R03940, EC 2.1.2.9). Catalysed by methionyl-tRNA formyltransferase: fmt (DYGSA30_03790).
- L-Phenylalanine => L-Phenylalanyl-tRNA(Phe). ATP + L-Phenylalanine + tRNA(Phe) <=> AMP + Diphosphate + L-Phenylalanyl-tRNA(Phe) (R03660, EC 6.1.1.20). Catalysed by phenylalanyl-tRNA synthetase alpha chain: pheS (DYGSA30_19480); phenylalanyl-tRNA synthetase beta chain: pheT (DYGSA30_19490).
- L-Proline => L-Prolyl-tRNA(Pro). ATP + L-Proline + tRNA(Pro) <=> AMP + Diphosphate + L-Prolyl-tRNA(Pro) (R03661, EC 6.1.1.15). Catalysed by prolyl-tRNA synthetase: proS_1 (DYGSA30_17990), proS_2 (DYGSA30_21370).
- L-Serine => L-Seryl-tRNA(Ser). ATP + L-Serine + tRNA(Ser) <=> AMP + Diphosphate + L-Seryl-tRNA(Ser) (R03662, EC 6.1.1.11). Catalysed by seryl-tRNA synthetase: serS (DYGSA30_37160).
- L-Threonine => L-Threonyl-tRNA(Thr). ATP + L-Threonine + tRNA(Thr) <=> AMP + Diphosphate + L-Threonyl-tRNA(Thr) (R03663, EC 6.1.1.3). Catalysed by threonyl-tRNA synthetase: thrS (DYGSA30_19440).
- L-Tryptophan => L-Tryptophanyl-tRNA(Trp). ATP + L-Tryptophan + tRNA(Trp) <=> AMP + Diphosphate + L-Tryptophanyl-tRNA(Trp) (R03664, EC 6.1.1.2). Catalysed by tryptophanyl-tRNA synthetase: trpS (DYGSA30_16010).
- L-Valine => L-Valyl-tRNA(Val). ATP + L-Valine + tRNA(Val) <=> AMP + Diphosphate + L-Valyl-tRNA(Val) (R03665, EC 6.1.1.9). Catalysed by valyl-tRNA synthetase: valS (DYGSA30_18040).
- L-Aspartate => L-Aspartyl-tRNA(Asp). tRNA(Asp) + L-Aspartate + ATP <=> L-Aspartyl-tRNA(Asp) + Diphosphate + AMP (R05577, EC 6.1.1.12). Catalysed by aspartyl-tRNA synthetase: aspS (DYGSA30_45550).
- L-Glutamate => L-Glutamyl-tRNA(Glu). tRNA(Glu) + L-Glutamate + ATP <=> L-Glutamyl-tRNA(Glu) + Diphosphate + AMP (R05578, EC 6.1.1.17). Catalysed by glutamyl-tRNA synthetase: gltX (DYGSA30_23210).
- L-Serine => L-Seryl-tRNA(Sec). ATP + L-Serine + tRNA(Sec) <=> AMP + Diphosphate + L-Seryl-tRNA(Sec) (R08218, EC 6.1.1.11). Catalysed by seryl-tRNA synthetase: serS.

Other genes on the map:
- DYGSA30_t00050: tRNA-Ala [K14218]
- DYGSA30_t00080: tRNA-Ala [K14218]
- DYGSA30_t00220: tRNA-Ala [K14218]
- DYGSA30_t00320: tRNA-Ala [K14218]
- DYGSA30_t00060: tRNA-Arg [K14219]
- DYGSA30_t00210: tRNA-Arg [K14219]
- DYGSA30_t00410: tRNA-Arg [K14219]
- DYGSA30_t00430: tRNA-Arg [K14219]
- DYGSA30_t00120: tRNA-Asn [K14220]
- DYGSA30_t00340: tRNA-Asp [K14221]
- DYGSA30_t00360: tRNA-Asp [K14221]
- DYGSA30_t00280: tRNA-Cys [K14222]
- DYGSA30_t00100: tRNA-Gln [K14223]
- DYGSA30_t00480: tRNA-Gln [K14223]
- DYGSA30_t00170: tRNA-Glu [K14224]
- DYGSA30_t00330: tRNA-Glu [K14224]
- DYGSA30_t00010: tRNA-Gly [K14225]
- DYGSA30_t00260: tRNA-Gly [K14225]
- DYGSA30_t00270: tRNA-Gly [K14225]
- DYGSA30_t00460: tRNA-Gly [K14225]
- DYGSA30_t00400: tRNA-His [K14226]
- DYGSA30_t00040: tRNA-Ile [K14227]
- DYGSA30_t00070: tRNA-Ile [K14227]
- DYGSA30_t00150: tRNA-Leu [K14228]
- DYGSA30_t00230: tRNA-Leu [K14228]
- DYGSA30_t00290: tRNA-Leu [K14228]
- DYGSA30_t00300: tRNA-Leu [K14228]
- DYGSA30_t00380: tRNA-Leu [K14228]
- DYGSA30_t00390: tRNA-Lys [K14229]
- DYGSA30_t00500: tRNA-Lys [K14229]
- DYGSA30_t00020: tRNA-Met [K14230]
- DYGSA30_t00030: tRNA-Met [K14230]
- DYGSA30_t00250: tRNA-Met [K14230]
- DYGSA30_t00490: tRNA-Phe [K14231]
- DYGSA30_t00140: tRNA-Pro [K14232]
- DYGSA30_t00200: tRNA-Pro [K14232]
- DYGSA30_t00420: tRNA-Pro [K14232]
- DYGSA30_t00160: tRNA-Ser [K14233]
- DYGSA30_t00240: tRNA-Ser [K14233]
- DYGSA30_t00310: tRNA-Ser [K14233]
- DYGSA30_t00350: tRNA-Ser [K14233]
- DYGSA30_t00110: tRNA-Thr [K14234]
- DYGSA30_t00180: tRNA-Thr [K14234]
- DYGSA30_t00450: tRNA-Thr [K14234]
- DYGSA30_t00440: tRNA-Trp [K14235]
- DYGSA30_t00470: tRNA-Tyr [K14236]
- DYGSA30_t00130: tRNA-Val [K14237]
- DYGSA30_t00190: tRNA-Val [K14237]
- DYGSA30_t00370: tRNA-Val [K14237]

This pathway is Aminoacyl-tRNA biosynthesis - Dyella sp. GSA-30.
KEGG pathway dyg00970
Class: Genetic Information Processing > Translation
